MapMan bin: Polyamine metabolism > putrescine biosynthesis > plastidial/nuclear pathway > N-carbamoylputrescine amidohydrolase
Species: Physcomitrium patens
Database: MapMan bin assignment (MapMan store resource 542)
Identifier: 8.1.1.3
Parent bin: Polyamine metabolism > putrescine biosynthesis > plastidial/nuclear pathway

Genes assigned to this bin (1):
- pp3c18_8260v3.1
